Vitamin B2 metabolism in Pseudomonas aeruginosa MPAO1 P2
Subsystem of AGORA2 Pseudomonas aeruginosa MPAO1 P2, a genome-scale metabolic model of Pseudomonas aeruginosa MPAO1 P2, version 2.01. It holds 13 reactions and 22 genes.
Reactions are grouped by the subsystem they have in other AGORA2 strains.

1. 3,4-Dihydroxy-2-butanone-4-phosphate synthase (DB4PS), EC 4.1.99.12
   D-ribulose 5-phosphate(2-) → 3,4-dihydroxy-2-butanone 4-phosphate + Formate + H+  (cytoplasm)
   Genes: (WP_003110510.1 or O1Q_RS53585 or O1Q_RS48720) and O1Q_RS53585
   MetaNetX MNXR26412

2. riboflavin synthase (RBFSa), EC 2.5.1.9
   4-(1-D-Ribitylamino)-5-aminouracil + 3,4-dihydroxy-2-butanone 4-phosphate → 6,7-Dimethyl-8-(1-D-ribityl)lumazine + 2 H2O + phosphate  (cytoplasm)
   Genes: WP_003093311.1 or O1Q_RS53590
   MetaNetX MNXR82301

3. riboflavin synthase (RBFSb), EC 2.5.1.9
   2 6,7-Dimethyl-8-(1-D-ribityl)lumazine → 4-(1-D-Ribitylamino)-5-aminouracil + Riboflavin  (cytoplasm)
   Genes: O1Q_RS53580
   MetaNetX MNXR84099

4. Riboflavin Kinase (RBFK), EC 2.7.1.26
   ATP + Riboflavin → ADP + FMN + H+  (cytoplasm)
   Genes: O1Q_RS36670 and O1Q_RS36670
   KEGG R00549; MetaNetX MNXR103429

5. FMN Adenylyltransferase (FMNAT), EC 2.7.7.2
   ATP + FMN + H+ → FAD + Diphosphate  (cytoplasm)
   Genes: O1Q_RS36670 and O1Q_RS36670
   Rhea 17240; KEGG R00161; MetaNetX MNXR95501

6. FMN reductase (FMNRx), EC 1.5.1.29
   FMN + H+ + NADH → Reduced FMN + NAD+  (cytoplasm)
   Genes: WP_003082483.1 or O1Q_RS51210 or O1Q_RS39265 or WP_003089470.1
   MetaNetX MNXR69003

7. Ferroxidase (FERO), EC 1.16.3.1
   4 Fe2+ + 4 H+ + O2 → 4 Fe3+ + 2 H2O  (cytoplasm)
   Genes: O1Q_RS30610
   MetaNetX MNXR2250

8. GTP cyclohydrolase II (GTPCII), EC 3.5.4.25
   GTP + 3 H2O → 2,5-Diamino-6-hydroxy-4-(5-phosphoribosylamino)-pyrimidine + Formate + 2 H+ + Diphosphate  (cytoplasm)
   Genes: O1Q_RS53585 or WP_003110510.1 or O1Q_RS48720
   MetaNetX MNXR2835

9. diaminohydroxyphosphoribosylaminopyrimidine deaminase (DHPPDA), EC 3.5.4.26
   2,5-Diamino-6-hydroxy-4-(5-phosphoribosylamino)-pyrimidine + H2O + H+ → 5-Amino-6-(5-phosphoribosylamino)uracil + Ammonium  (cytoplasm)
   Genes: (O1Q_RS53575 and O1Q_RS53575) or O1Q_RS51875 or WP_003114680.1 or WP_003101232.1 or O1Q_RS37265 or O1Q_RS53945
   MetaNetX MNXR82287

10. 5-amino-6-(5-phosphoribosylamino)uracil reductase (APRAUR), EC 1.1.1.193
   5-Amino-6-(5-phosphoribosylamino)uracil + H+ + NADPH → 5-Amino-6-(5-phosphoribitylamino)uracil + NADP+  (cytoplasm)
   Genes: O1Q_RS53575 or O1Q_RS53575
   MetaNetX MNXR745

11. pyrimidine phosphatase (PMDPHT), EC 3.1.3.-
   5-Amino-6-(5-phosphoribitylamino)uracil + H2O → 4-(1-D-Ribitylamino)-5-aminouracil + phosphate  (cytoplasm)
   MetaNetX MNXR4352

12. GTP diphosphokinase (GTPDPK), EC 2.7.6.5
   ATP + GTP → AMP + Guanosine 3-diphosphate 5-triphosphate + H+  (cytoplasm)
   Genes: O1Q_RS30760 or O1Q_RS41765 or WP_003086042.1
   MetaNetX MNXR69192

13. 5-Nucleotidase (dTMP) (NTD5_a), EC 3.1.3.35, 3.1.3.5, 3.1.3.89
   H2O + NMN → phosphate + N-Ribosylnicotinamide  (cytoplasm)
   Genes: WP_003114659.1
   MetaNetX MNXR15016

Genes: O1Q_RS53575, WP_003110510.1, O1Q_RS53585, O1Q_RS48720, O1Q_RS51875, WP_003114680.1, WP_003101232.1, O1Q_RS37265, O1Q_RS53945, O1Q_RS30610, O1Q_RS36670, WP_003082483.1, O1Q_RS51210, O1Q_RS39265, WP_003089470.1, O1Q_RS30760, O1Q_RS41765, WP_003086042.1, WP_003114659.1, WP_003093311.1, O1Q_RS53590, O1Q_RS53580